MapMan bin: Carbohydrate metabolism > gluconeogenesis > pyruvate orthophosphate dikinase activity > pyruvate orthophosphate dikinase
Species: Oryza alta
Database: MapMan bin assignment (PLAZA 5.0)
Identifier: 3.10.2.1
Parent bin: Carbohydrate metabolism > gluconeogenesis > pyruvate orthophosphate dikinase activity

Genes assigned to this bin (4):
GWHGAZTO024771, GWHGAZTO034770, GWHGAZTO074889, GWHGAZTO083661
